# RNA processing > mRNA silencing > miRNA pathway > miRNA biogenesis > cytidylyltransferase (NTP2/6/7/8)

Organism: Cucumis sativus
Source: MapMan bin assignment (MapMan store resource 536)

Genes assigned to this bin (2):
- csav3_4g027110
- csav3_7g025210

Identifier: 16.5.2.1.9
Parent bin: RNA processing > mRNA silencing > miRNA pathway > miRNA biogenesis
